Formaldehyde degradation in Photobacterium indicum

Class: One-carbon metabolism. Proteins placed by automatic annotation (unreviewed entries).

Sub-pathway: formate from formaldehyde (glutathione route)
Step 1 of 3: S-(hydroxymethyl)glutathione synthase (EC 4.4.1.22). Genes: gfa (C9J47_15200, A0A2T3L745)
  S-(hydroxymethyl)glutathione = glutathione + formaldehyde [RHEA:22488]
